MapMan bin: Protein translocation > nucleus > nucleocytoplasmic transport > nuclear pore complex (NPC) > inner ring > scaffold nucleoporin (NUP205)
Species: Utricularia gibba
Database: MapMan bin assignment (PLAZA 5.0)
Identifier: 23.5.1.1.2.1
Parent bin: Protein translocation > nucleus > nucleocytoplasmic transport > nuclear pore complex (NPC) > inner ring

Genes assigned to this bin (1):
- unitig_26.g8982
